Pathway: Naphthalene degradation - Acaryochloris marina
KEGG pathway amr00626
Organism: Acaryochloris marina (Prokaryotes > Bacteria > Cyanobacteriota > Acaryochloris)
Genes are placed on KEGG's reference pathway by orthology. The organism may not use every step.
Class: Metabolism > Xenobiotics biodegradation and metabolism

[Reactions]
- 1-Hydroxymethylnaphthalene => 1-Naphthaldehyde. 1-Hydroxymethylnaphthalene + NAD+ <=> 1-Naphthaldehyde + NADH + H+ (R06917, EC 1.1.1.1). Catalysed by S-(hydroxymethyl)glutathione dehydrogenase / alcohol dehydrogenase: AM1_2463; acetaldehyde dehydrogenase / alcohol dehydrogenase: AM1_0442; alcohol dehydrogenase, propanol-preferring: AM1_D0148.
- (2-Naphthyl)methanol => 2-Naphthaldehyde. (2-Naphthyl)methanol + NAD+ <=> 2-Naphthaldehyde + NADH + H+ (R06927, EC 1.1.1.1). Catalysed by S-(hydroxymethyl)glutathione dehydrogenase / alcohol dehydrogenase: AM1_2463; acetaldehyde dehydrogenase / alcohol dehydrogenase: AM1_0442; alcohol dehydrogenase, propanol-preferring: AM1_D0148.
